One subsystem of AGORA2 Lactobacillus frumenti DSM 13145, a genome-scale metabolic model of Lactobacillus frumenti DSM 13145, version 2.01: 5 reactions and 5 genes.
Reactions are grouped by the subsystem they have in other AGORA2 strains.

1. Hydroxymethylglutaryl CoA synthase, EC 2.3.3.10
   CoA + H+ + Hydroxymethylglutaryl-CoA <-> Acetoacetyl-CoA + Acetyl-CoA + H2O  (cytoplasm)
   Genes: FD27_RS04750

2. Mevalonate Kinase (ATP) Cytosol
   ATP + (R)-mevalonate -> (R)-5-phosphonatomevalonate(3-) + ADP + H+  (cytoplasm)
   Genes: FD27_RS05920

3. Phosphomevalonate Kinase, Cytosol
   (R)-5-phosphonatomevalonate(3-) + ATP -> (R)-5-Diphosphomevalonate + ADP  (cytoplasm)
   Genes: FD27_RS05930

4. Diphosphomevalonate Decarboxylase, Cytosol
   (R)-5-Diphosphomevalonate + ATP -> ADP + CO2 + Isopentenyl diphosphate + phosphate  (cytoplasm)
   Genes: FD27_RS05925

5. Isopentenyl-Diphosphate D-Isomerase, EC 5.3.3.2
   Isopentenyl diphosphate <-> Dimethylallyl diphosphate  (cytoplasm)
   Genes: FD27_RS05935

Subsystem: Squalene and cholesterol synthesis